A KEGG organism pathway
Organism: Mus musculus (house mouse) (Eukaryotes > Animals > Mammals > Rodents)

[Reaction sequence 1]
1) 1-Phosphatidyl-D-myo-inositol => (GlcNAc)1 (Ino-P)1. UDP-N-acetyl-D-glucosamine + 1-Phosphatidyl-D-myo-inositol <=> UDP + G00143 (R05916, EC 2.4.1.198). Catalysed by phosphatidylinositol N-acetylglucosaminyltransferase subunit A: Piga (18700); phosphatidylinositol N-acetylglucosaminyltransferase subunit H: Pigh (110417); phosphatidylinositol N-acetylglucosaminyltransferase subunit C: Pigc (67292); phosphatidylinositol N-acetylglucosaminyltransferase subunit Q: Pigq (14755); phosphatidylinositol N-acetylglucosaminyltransferase subunit P: Pigp (56176); dolichol phosphate-mannose biosynthesis regulatory protein: Dpm2 (13481); phosphatidylinositol N-acetylglucosaminyltransferase subunit Y: Pigyl (66268).
2) (GlcNAc)1 (Ino-P)1 => (GlcN)1 (Ino-P)1. G00143 + H2O <=> G00144 + Acetate (R05917, EC 3.5.1.89). Catalysed by N-acetylglucosaminylphosphatidylinositol deacetylase: Pigl (327942).
3) (GlcN)1 (Ino-P)1 => (GlcN)1 (Ino(acyl)-P)1. G00144 + Palmitoyl-CoA <=> G00145 + CoA (R05918, EC 2.3.-.-). Catalysed by glucosaminylphosphatidylinositol acyltransferase: Pigw (70325).
4) (GlcN)1 (Ino(acyl)-P)1 => (GlcN)1 (Ino(acyl)-P)1 (Man)1. Dolichyl phosphate D-mannose + G00145 <=> Dolichyl phosphate + G00146 (R05919, EC 2.4.1.-). Catalysed by GPI mannosyltransferase 1 subunit M: Pigm (67556); GPI mannosyltransferase 1 subunit X: Pigx (72084).
5) (GlcN)1 (Ino(acyl)-P)1 (Man)1 <=> (GlcN)1 (Ino(acyl)-P)1 (Man)2. G00146 + Dolichyl phosphate D-mannose <=> G13128 + Dolichyl phosphate (R12350, EC 2.4.1.-). Catalysed by GPI mannosyltransferase 2: Pigv (230801).
6) (GlcN)1 (Ino(acyl)-P)1 (Man)2 <=> (GlcN)1 (Ino(acyl)-P)1 (Man)2 (EtN)1 (P)1. G13128 + Phosphatidylethanolamine <=> G00148 + 1,2-Diacyl-sn-glycerol (R12351, EC 2.7.-.-). Catalysed by GPI ethanolamine phosphate transferase 1: Pign (27392).
7) (GlcN)1 (Ino(acyl)-P)1 (Man)2 (EtN)1 (P)1 => (GlcN)1 (Ino(acyl)-P)1 (Man)3 (EtN)1 (P)1. Dolichyl phosphate D-mannose + G00148 <=> Dolichyl phosphate + G00149 (R05922, EC 2.4.1.-). Catalysed by GPI mannosyltransferase 3: Pigb (55981).
8) (GlcN)1 (Ino(acyl)-P)1 (Man)3 (EtN)1 (P)1 => (GlcN)1 (Ino(acyl)-P)1 (Man)3 (EtN)2 (P)2. Phosphatidylethanolamine + G00149 <=> 1,2-Diacyl-sn-glycerol + G13044 (R08107, EC 2.7.-.-). Catalysed by GPI ethanolamine phosphate transferase 2/3 subunit F: Pigf (18701); GPI ethanolamine phosphate transferase 3 subunit O: Pigo (56703).
9) (GlcN)1 (Ino(acyl)-P)1 (Man)3 (EtN)2 (P)2 => (GlcN)1 (Ino(acyl)-P)1 (Man)3 (EtN)3 (P)3. Phosphatidylethanolamine + G13044 <=> 1,2-Diacyl-sn-glycerol + G13152 (R12702, EC 2.7.-.-). Catalysed by GPI ethanolamine phosphate transferase 2/3 subunit F: Pigf; ethanolamine phosphate transferase 2 subunit G: Pigg (433931).

[Reaction sequence 2]
1) C22970 => C22971. C22970 + H2O <=> C22971 + Hexadecanoic acid (R13398, EC 3.-.-.-). Catalysed by GPI inositol-deacylase: Pgap1 (241062).
2) C22971 => C22963. C22971 + H2O <=> C22963 + Ethanolamine phosphate (R13399, EC 3.1.-.-). Catalysed by ethanolamine phosphate phosphodiesterase: Mppe1 (225651).
3) C22963 => C22964. C22963 + H2O <=> C22964 + Unsaturated fatty acid (R13394, EC 3.1.1.-). Catalysed by post-GPI attachment to proteins factor 3: Pgap3 (320655).
4) C22964 => C22965. C22964 + Stearoyl-CoA <=> C22965 + CoA (R13396, EC 2.3.1.-). Catalysed by post-GPI attachment to proteins factor 2: Pgap2 (233575).

[Further reactions]
  (GlcN)1 (Ino-P)1 => 6-(alpha-D-glucosaminyl)-1D-myo-inositol. G00144 + H2O <=> 6-(alpha-D-glucosaminyl)-1D-myo-inositol + Phosphatidate (R06623, EC 3.1.4.50). Catalysed by glycosylphosphatidylinositol phospholipase D: Gpld1 (14756).
  Dolichyl phosphate D-mannose + (GlcN)1 (Ino(acyl)-P)1 (Man)3 (EtN)1 (P)1 => (GlcN)1 (Ino(acyl)-P)1 (Man)4 (EtN)1 (P)1. Dolichyl phosphate D-mannose + G00149 <=> Dolichyl phosphate + G00140 (R07129, EC 2.4.1.-). Catalysed by GPI mannosyltransferase 4: Pigz (239827).
  (GlcN)1 (Ino(acyl)-P)1 (Man)4 (EtN)1 (P)1 + Phosphatidylethanolamine => (GlcN)1 (Ino(acyl)-P)1 (Man)4 (EtN)2 (P)2. Phosphatidylethanolamine + G00140 <=> 1,2-Diacyl-sn-glycerol + G00141 (R05923, EC 2.7.-.-). Catalysed by GPI ethanolamine phosphate transferase 2/3 subunit F: Pigf; GPI ethanolamine phosphate transferase 3 subunit O: Pigo.
  (GlcN)1 (Ino(acyl)-P)1 (Man)4 (EtN)2 (P)2 + Phosphatidylethanolamine => (GlcN)1 (Ino(acyl)-P)1 (Man)4 (EtN)3 (P)3. Phosphatidylethanolamine + G00141 <=> 1,2-Diacyl-sn-glycerol + G00151 (R05924, EC 2.7.-.-). Catalysed by GPI ethanolamine phosphate transferase 2/3 subunit F: Pigf; ethanolamine phosphate transferase 2 subunit G: Pigg.
  C22972 => Hexadecanoic acid + C22966. C22972 + H2O <=> C22966 + Hexadecanoic acid (R12687, EC 3.-.-.-). Catalysed by GPI inositol-deacylase: Pgap1.
  C22966 => C22967. C22966 + H2O <=> C22967 + Unsaturated fatty acid (R13395, EC 3.1.1.-). Catalysed by post-GPI attachment to proteins factor 3: Pgap3.
  (GlcN)1 (Man)3 (EtN)2 (P)2 (protein)1 (Ino-P)1 => (GalNAc)1 (GlcN)1 (Man)3 (EtN)2 (P)2 (protein)1 (Ino-P)1. UDP-N-acetyl-D-galactosamine + G13046 <=> UDP + G13350 (R13390). Catalysed by post-GPI attachment to proteins factor 4: Pgap4 (67063).
  (GalNAc)1 (GlcN)1 (Man)3 (EtN)2 (P)2 (protein)1 (Ino-P)1 => (Gal)1 (GalNAc)1 (GlcN)1 (Man)3 (EtN)2 (P)2 (protein)1 (Ino-P)1. UDP-D-galactose + G13350 <=> UDP + G13351 (R13391, EC 2.4.1.62). Catalysed by ganglioside galactosyltransferase: B3galt4 (54218).

[Other genes on the map]
  Gpaa1 (14731): glycosylphosphatidylinositol anchor attachment 1 protein [K05289]
  Pigu (228812): phosphatidylinositol glycan anchor biosynthesis class U protein [K05293]
  Pigs (276846): GPI transamidase component PIG-S isoform 1 [K05291]
  Pigk (329777): GPI-anchor transamidase isoform 1 precursor [K05290]
  Pigt (78928): GPI transamidase component PIG-T isoform 1 precursor [K05292]

[Compounds on the reference map, across all species]
Palmitoyl-CoA; Hexadecanoic acid; Ethanolamine phosphate; Phosphatidylethanolamine; Stearoyl-CoA; 1-Phosphatidyl-D-myo-inositol; Cerotoyl-CoA; C22963; C22964; C22965; C22966; C22967; C22968; C22970; C22971; C22972; (GlcN)1 (Ino(acyl)-P)1 (Man)4 (EtN)1 (P)1; (GlcN)1 (Ino(acyl)-P)1 (Man)4 (EtN)2 (P)2; (GlcN)1 (Ino(acyl)-P)1 (Man)4 (EtN)3 (P)3 (protein)1; (GlcNAc)1 (Ino-P)1; (GlcN)1 (Ino-P)1; (GlcN)1 (Ino(acyl)-P)1; (GlcN)1 (Ino(acyl)-P)1 (Man)1; (GlcN)1 (Ino(acyl)-P)1 (Man)2 (EtN)1 (P)1; (GlcN)1 (Ino(acyl)-P)1 (Man)3 (EtN)1 (P)1; (GlcN)1 (Ino(acyl)-P)1 (Man)4 (EtN)3 (P)3; UDP-N-acetyl-D-glucosamine; Dolichyl phosphate D-mannose; 6-(alpha-D-glucosaminyl)-1D-myo-inositol; (GlcN)1 (Ino(acyl)-P)1 (Man)3 (EtN)2 (P)2; (GlcN)1 (Man)3 (EtN)2 (P)2 (protein)1 (Ino-P)1; (GlcN)1 (Ino(acyl)-P)1 (Man)2; (GlcN)1 (Ino(acyl)-P)1 (Man)3 (EtN)3 (P)3 (protein)1; (GlcN)1 (Man)3 (EtN)3 (P)3 (protein)1 (Ino-P)1; (GlcN)1 (Ino(acyl)-P)1 (Man)3 (EtN)3 (P)3; (GalNAc)1 (GlcN)1 (Man)3 (EtN)2 (P)2 (protein)1 (Ino-P)1; (Gal)1 (GalNAc)1 (GlcN)1 (Man)3 (EtN)2 (P)2 (protein)1 (Ino-P)1; (Gal)1 (GalNAc)1 (GlcN)1 (Man)3 (Neu5Ac)1 (EtN)2 (P)2 (protein)1 (Ino-P)1; (GlcN)1 (Man)4 (EtN)3 (P)3 (protein)1 (Ino-P)1; (GlcN)1 (Man)4 (EtN)3 (P)3 (protein)1 (Cer)1 (Ino-P)1; (GlcN)1 (Man)4 (EtN)2 (P)2 (protein)1 (Cer)1 (Ino-P)1; (GlcN)1 (Man)4 (EtN)1 (P)1 (protein)1 (Cer)1 (Ino-P)1; (GlcN)1 (Man)5 (EtN)1 (P)1 (protein)1 (Cer)1 (Ino-P)1; (GlcN)1 (Man)4 (EtN)2 (P)2 (protein)1 (Ino-P)1; (GlcN)1 (Man)4 (EtN)1 (P)1 (protein)1 (Ino-P)1

This pathway is Glycosylphosphatidylinositol (GPI)-anchor biosynthesis - Mus musculus (house mouse).
KEGG pathway mmu00563
Class: Metabolism > Glycan biosynthesis and metabolism

Cell surface proteins can be attached to the cell membrane via the glycolipid structure called glycosylphosphatidylinositol (GPI) anchor. Hundreds of GPI-anchored proteins have been identified in many eukaryotes ranging from protozoa and fungi to mammals. All protein-linked GPI anchors share a common core structure, characterized by the substructure Man (a1-4) GlcN (a1-6) myo-inositol-1P-lipid. Biosynthesis of GPI anchors proceeds in three stages: (i) preassembly of a GPI precursor in the ER membrane, (ii) attachment of the GPI to the C-terminus of a newly synthesized protein in the lumen of the ER, and (iii) lipid remodeling and/or carbohydrate side-chain modifications in the ER and the Golgi. Defects of GPI anchor biosynthesis gene result in a genetic disorder, paroxysmal nocturnal hemoglobinuria.

[Modules complete in this genome]
  GPI-anchor biosynthesis, core oligosaccharide (M00065)
  GPI-anchor remodeling (M00983)

[Related pathways]
  N-Glycan biosynthesis; Glycerophospholipid metabolism

[References]
  Eisenhaber B et al. Enzymes and auxiliary factors for GPI lipid anchor biosynthesis and post-translational transfer to proteins. Bioessays 25:367-85 (2003) doi:10.1002/bies.10254
  Kinoshita T and Inoue N. Dissecting and manipulating the pathway for glycosylphos-phatidylinositol-anchor biosynthesis. Curr Opin Chem Biol 4:632-8 (2000) doi:10.1016/S1367-5931(00)00151-4
  Fankhauser C et al. Structures of glycosylphosphatidylinositol membrane anchors from Saccharomyces cerevisiae. J Biol Chem 268:26365-74 (1993) PMID:8253761
  Murakami Y et al. PIG-W is critical for inositol acylation but not for flipping of glycosylphosphatidylinositol-anchor. Mol Biol Cell 14:4285-95 (2003) doi:10.1091/mbc.E03-03-0193
  Benachour A et al. Deletion of GPI7, a yeast gene required for addition of a side chain to the glycosylphosphatidylinositol (GPI) core structure, affects GPI protein transport, remodeling, and cell wall integrity. J Biol Chem 274:15251-61 (1999) doi:10.1074/jbc.274.21.15251
  Tanaka S et al. Inositol deacylation of glycosylphosphatidylinositol-anchored proteins is mediated by mammalian PGAP1 and yeast Bst1p. J Biol Chem 279:14256-63 (2004) doi:10.1074/jbc.M313755200
  Hong Y et al. Human PIG-U and yeast Cdc91p are the fifth subunit of GPI transamidase that attaches GPI-anchors to proteins. Mol Biol Cell 14:1780-9 (2003) doi:10.1091/mbc.E02-12-0794
  Tanaka S et al. [Biosynthesis of GPI-anchored proteins] Tanpakushitsu Kakusan Koso 48:990-6 (2003)
  Kang JY et al. PIG-V involved in transferring the second mannose in glycosylphosphatidylinositol. J Biol Chem 280:9489-97 (2005) doi:10.1074/jbc.M413867200
  Ashida H et al. Mammalian PIG-X and yeast Pbn1p are the essential components of glycosylphosphatidylinositol-mannosyltransferase I. Mol Biol Cell 16:1439-48 (2005) doi:10.1091/mbc.E04-09-0802
  Fujita M. [Biosynthesis and remodeling of GPI-anchored proteins]. Seikagaku 85:985-95 (2013)
  Kinoshita T. [Biochemistry of glycosylphosphatidylinositol (GPI) anchored proteins]. Seikagaku 86:626-36 (2014)
  Fujita M et al. GPI glycan remodeling by PGAP5 regulates transport of GPI-anchored proteins from the ER to the Golgi. Cell 139:352-65 (2009) doi:10.1016/j.cell.2009.08.040
  Kinoshita T and Fujita M. Biosynthesis of GPI-anchored proteins: special emphasis on GPI lipid remodeling. J Lipid Res 57:6-24 (2016) doi:10.1194/jlr.R063313
  Yang G and Banfield DK. Cdc1p is a Golgi-localized glycosylphosphatidylinositol-anchored protein  remodelase. Mol Biol Cell 31:2883-2891 (2020) doi:10.1091/mbc.E20-08-0539
  Kinoshita T. Biosynthesis and biology of mammalian GPI-anchored proteins. Open Biol 10:190290 (2020) doi:10.1098/rsob.190290
